One subsystem of AGORA2 Lactobacillus paraplantarum D2 1, a genome-scale metabolic model of Lactobacillus paraplantarum D2 1, version 2.01: 14 reactions and 7 genes.
Reactions are grouped by the subsystem they have in other AGORA2 strains.

reaction | equation | compartment | EC | gene rule | PMID
1-deoxy-D-xylulose 5-phosphate synthase | Glyceraldehyde 3-phosphate + H+ + Pyruvate → CO2 + 1-deoxy-D-xylulose 5-phosphate | cytoplasm | 4.1.3.37 | LPPLD21_RS10170 | -
1-deoxy-D-xylulose reductoisomerase | 1-deoxy-D-xylulose 5-phosphate + H+ + NADPH → 2-C-methyl-D-erythritol 4-phosphate + NADP+ | cytoplasm | 1.1.1.267 | - | -
2-C-methyl-D-erythritol 4-phosphate cytidylyltransferase | 2-C-methyl-D-erythritol 4-phosphate + CTP + H+ → 4-(cytidine 5-diphospho)-2-C-methyl-D-erythritol + Diphosphate | cytoplasm | 2.7.7.60 | LPPLD21_RS01635 | -
4-(cytidine 5-diphospho)-2-C-methyl-D-erythritol kinase | 4-(cytidine 5-diphospho)-2-C-methyl-D-erythritol + ATP → 2-phospho-4-(cytidine 5-diphospho)-2-C-methyl-D-erythritol + ADP + H+ | cytoplasm | 2.7.1.148 | LPPLD21_RS06935 | -
2-C-methyl-D-erythritol 2,4-cyclodiphosphate synthase | 2-phospho-4-(cytidine 5-diphospho)-2-C-methyl-D-erythritol → 2-C-methyl-D-erythritol 2,4-cyclodiphosphate + CMP | cytoplasm | 4.6.1.12 | - | -
2C-methyl-D-erythritol 2,4 cyclodiphosphate dehydratase | 2-C-methyl-D-erythritol 2,4-cyclodiphosphate + NADH → 1-hydroxy-2-methyl-2-(E)-butenyl 4-diphosphate + H2O + NAD+ | cytoplasm | 1.17.7.1 | - | -
1-hydroxy-2-methyl-2-(E)-butenyl 4-diphosphate reductase (dmpp) | 1-hydroxy-2-methyl-2-(E)-butenyl 4-diphosphate + H+ + NADH → Dimethylallyl diphosphate + H2O + NAD+ | cytoplasm | 1.17.1.2 | - | -
geranylgeranyltransferase | 2 2-trans,6-trans,10-trans-geranylgeranyl diphosphate(3-) ⇌ Prephytoene diphosphate + Diphosphate | cytoplasm | 2.5.1.32 | LPPLD21_RS14305 | -
geranylgeranyltransferase | Prephytoene diphosphate ⇌ Phytoene + Diphosphate | cytoplasm | 2.5.1.32 | LPPLD21_RS14305 | -
geranylgeranyltransferase | Prephytoene diphosphate ⇌ 15-cis-Phytoene + Diphosphate | cytoplasm | 2.5.1.32 | LPPLD21_RS14305 | -
geranylgeranyltranstransferase | 2-trans,6-trans,10-trans-geranylgeranyl diphosphate(3-) + Isopentenyl diphosphate → all-trans-Pentaprenyl diphosphate + Diphosphate | cytoplasm | 2.5.1.81 | LPPLD21_RS08475 or LPPLD21_RS10480 or LPPLD21_RS08480 | -
trans-pentaprenyltranstransferase | Isopentenyl diphosphate + all-trans-Pentaprenyl diphosphate → all-trans-Hexaprenyl diphosphate + Diphosphate | cytoplasm | 2.5.1.90 | LPPLD21_RS10480 or LPPLD21_RS08475 or LPPLD21_RS08480 | -
trans-hexaprenyltranstransferase | all-trans-Hexaprenyl diphosphate + Isopentenyl diphosphate → all-trans-Heptaprenyl diphosphate + Diphosphate | cytoplasm | 2.5.1.30 | LPPLD21_RS08480 and (LPPLD21_RS10480 or LPPLD21_RS08475) | -
all-trans-Heptaprenyltransferase | all-trans-Heptaprenyl diphosphate + Isopentenyl diphosphate → all-trans-Octaprenyl diphosphate + Diphosphate | cytoplasm | 2.5.1.90 | - | -

Genes: LPPLD21_RS06935, LPPLD21_RS10170, LPPLD21_RS14305, LPPLD21_RS08475, LPPLD21_RS10480, LPPLD21_RS08480, LPPLD21_RS01635

Subsystem: Terpenoid backbone biosynthesis